Organism: Rattus norvegicus (translated from human by orthology)

Regulation collected from pathway and interaction resources:
A0A0G2JSI8 regulates transcription of [this gene product] [HTRIdb; PMID 20610535]

Target: A6INI9
Identifier: A6INI9